Peptidyl-diphthamide biosynthesis in Coniophora puteana RWD-64-598 SS2

Class: Protein modification. Proteins placed by automatic annotation (unreviewed entries).

Member: 2-(3-amino-3-carboxypropyl)histidine synthase (EC 2.5.1.108). Genes: CONPUDRAFT_168751 (A0A5M3MB96)
  L-histidyl-[translation elongation factor 2] + S-adenosyl-L-methionine = 2-[(3S)-amino-3-carboxypropyl]-L-histidyl-[translation elongation factor 2] + S-methyl-5'-thioadenosine + H(+) [RHEA:36783]
Member: diphthine methyl ester synthase (EC 2.1.1.314). Genes: CONPUDRAFT_125363 (A0A5M3MPS1)
  2-[(3S)-amino-3-carboxypropyl]-L-histidyl-[translation elongation factor 2] + 4 S-adenosyl-L-methionine = diphthine methyl ester-[translation elongation factor 2] + 4 S-adenosyl-L-homocysteine + 3 H(+) [RHEA:42652]
Member. Genes: CONPUDRAFT_85895 (R7SH77)
  [3Fe-4S](1+)-[protein] + Fe(2+)-[Dph3] = [3Fe-4S](0)-[protein] + Fe(3+)-[Dph3] [RHEA:71235]
  2 [3Fe-4S](0)-[protein] + 2 Fe(2+)-[Dph3] + NADH = 2 [4Fe-4S](1+)-[protein] + 2 [Dph3] + NAD(+) + H(+) [RHEA:71239]
Member. Genes: CONPUDRAFT_40005 (A0A5M3N8K5)
  2 [3Fe-4S](0)-[protein] + 2 Fe(2+)-[Dph3] + NADH = 2 [4Fe-4S](1+)-[protein] + 2 [Dph3] + NAD(+) + H(+) [RHEA:71239]
  [3Fe-4S](1+)-[protein] + Fe(2+)-[Dph3] = [3Fe-4S](0)-[protein] + Fe(3+)-[Dph3] [RHEA:71235]
Other members. Genes: CONPUDRAFT_92271 (A0A5M3MFG1)
